Path2Models BMID000000142791: Pyrimidine metabolism
Organism: Natrinema sp. (strain J7-2)
58 reactions and 51 genes.
The model assigns no subsystems; reactions are grouped by the KEGG pathway of their KEGG reaction, so a group may be only a fragment of its pathway. Arrows are two-way because the pipeline did not curate directions.

1. carbamoyl-phosphate:L-aspartate carbamoyltransferase (MNXR856_i), EC 2.1.3.2
   H(+) + N-carbamoyl-L-aspartate(2-) + phosphate ⇌ carbamoyl phosphate(2-) + L-aspartate(1-)  (intracellular)
   Genes: NJ7G_3447 or NJ7G_3448

2. hydrogen-carbonate:L-glutamine amido-ligase (ADP-forming, carbamate-phosphorylating) (MNXR33037_i), EC 6.3.5.5
   H2O + 2 ATP + L-glutamine zwitterion + bicarbonate ⇌ 2 H(+) + carbamoyl phosphate(2-) + 2 ADP + L-glutamate + phosphate  (intracellular)
   Genes: NJ7G_2460 or NJ7G_2673

3. UTP:L-glutamine amido-ligase (ADP-forming) (MNXR32700_i), EC 6.3.4.2
   2 H(+) + CTP(3-) + ADP + L-glutamate + phosphate ⇌ UTP (3-) + H2O + ATP + L-glutamine zwitterion  (intracellular)
   Genes: NJ7G_2726

4. UTP:RNA uridylyltransferase (MNXR59158_i), EC 2.7.7.48, 2.7.7.52, 2.7.7.6
   diphosphate(3-) + A 3'-phosphopolynucleotide ⇌ UTP (3-) + A 3'-phosphopolynucleotide  (intracellular)
   Genes: NJ7G_0207 or NJ7G_0208 or NJ7G_0209 or NJ7G_0210 or NJ7G_0211 or NJ7G_1093 or NJ7G_1098 or NJ7G_1099 or NJ7G_1168 or NJ7G_2520 or NJ7G_2521 or NJ7G_3022 or NJ7G_1239 or NJ7G_4062

5. CTP:RNA cytidylyltransferase (DNA-directed) (MNXR59157_i), EC 2.7.7.48, 2.7.7.6
   A 3'-phosphopolynucleotide + CTP(3-) ⇌ diphosphate(3-) + A 3'-phosphopolynucleotide  (intracellular)
   Genes: NJ7G_0207 or NJ7G_0208 or NJ7G_0209 or NJ7G_0210 or NJ7G_0211 or NJ7G_1093 or NJ7G_1098 or NJ7G_1099 or NJ7G_1168 or NJ7G_2520 or NJ7G_2521 or NJ7G_3022 or NJ7G_1239 or NJ7G_4062

6. Orotidine-5'-phosphate:diphosphate phospho-alpha-D-ribosyl-transferase (MNXR55810_i), EC 2.4.2.10
   orotate + 5-phosphoribosyl diphosphate ⇌ diphosphate(3-) + orotidine 5'-phosphate(3-)  (intracellular)
   Genes: NJ7G_1069 or NJ7G_2171

7. orotidine-5'-phosphate carboxy-lyase (UMP-forming) (MNXR3967_i), EC 4.1.1.23
   H(+) + orotidine 5'-phosphate(3-) ⇌ CO(2) + UMP(2-)  (intracellular)
   Genes: NJ7G_2091

8. ATP:UMP phosphotransferase (MNXR56029_i), EC 2.7.4.14, 2.7.4.22, 2.7.4.25, 2.7.4.4
   UDP + ADP ⇌ ATP + UMP(2-)  (intracellular)
   Genes: NJ7G_0799 or NJ7G_2030

9. UMP:diphosphate phospho-alpha-D-ribosyltransferase (MNXR56037_i), EC 2.4.2.9
   uracil + 5-phosphoribosyl diphosphate ⇌ diphosphate(3-) + UMP(2-)  (intracellular)
   Genes: NJ7G_0511

10. Deoxycytidine triphosphate:DNA deoxynucleotidyltransferase (DNA-directed) (MNXR14584_i), EC 2.7.7.7
   diphosphate(3-) + DNA ⇌ dCTP(3-) + DNA  (intracellular)
   Genes: NJ7G_0394 or NJ7G_0472 or NJ7G_0610 or NJ7G_3144 or NJ7G_4321

11. dCTP:uridine 5'-phosphotransferase (MNXR59354_i), EC 2.7.1.48
   2 H(+) + dCDP + UMP(2-) ⇌ uridine + dCTP(3-)  (intracellular)
   Genes: NJ7G_2181

12. dCTP:cytidine 5'-phosphotransferase (MNXR59359_i), EC 2.7.1.48
   2 H(+) + CMP + dCDP ⇌ cytidine + dCTP(3-)  (intracellular)
   Genes: NJ7G_2181

13. ATP:cytidine 5'-phosphotransferase (MNXR1376_i), EC 2.7.1.-, 2.7.1.48, 2.7.1.76
   H(+) + CMP + ADP ⇌ ATP + cytidine  (intracellular)
   Genes: NJ7G_2181

14. UTP:cytidine 5'-phosphotransferase (MNXR59163_i), EC 2.7.1.48
   2 H(+) + UDP + CMP ⇌ UTP (3-) + cytidine  (intracellular)
   Genes: NJ7G_2181

15. GTP:cytidine 5'-phosphotransferase (MNXR55181_i), EC 2.7.1.-, 2.7.1.48
   H(+) + cytidine + GTP ⇌ H(+) + GDP(2-) + CMP  (intracellular)
   Genes: NJ7G_2181

16. GTP:uridine 5'-phosphotransferase (MNXR56043_i), EC 2.7.1.48
   H(+) + uridine + GTP ⇌ H(+) + GDP(2-) + UMP(2-)  (intracellular)
   Genes: NJ7G_2181

17. ATP:uridine 5'-phosphotransferase (MNXR5306_i), EC 2.7.1.48
   H(+) + ADP + UMP(2-) ⇌ uridine + ATP  (intracellular)
   Genes: NJ7G_2181

18. UTP:uridine 5'-phosphotransferase (MNXR59210_i), EC 2.7.1.48
   2 H(+) + UDP + UMP(2-) ⇌ UTP (3-) + uridine  (intracellular)
   Genes: NJ7G_2181

19. ITP:uridine 5'-phosphotransferase (MNXR56044_i), EC 2.7.1.48
   2 H(+) + UMP(2-) + IDP ⇌ uridine + ITP(3-)  (intracellular)
   Genes: NJ7G_2181

20. ITP:cytidine 5'-phosphotransferase (MNXR59209_i), EC 2.7.1.48
   2 H(+) + CMP + IDP ⇌ cytidine + ITP(3-)  (intracellular)
   Genes: NJ7G_2181

21. dATP:cytidine 5'-phosphotransferase (MNXR59265_i), EC 2.7.1.48
   H(+) + CMP + dADP ⇌ dATP + cytidine  (intracellular)
   Genes: NJ7G_2181

22. dGTP:cytidine 5'-phosphotransferase (MNXR59318_i), EC 2.7.1.48
   2 H(+) + CMP + dGDP ⇌ cytidine + dGTP(3-)  (intracellular)
   Genes: NJ7G_2181

23. dTTP:cytidine 5'-phosphotransferase (MNXR59319_i), EC 2.7.1.48
   2 H(+) + dTDP + CMP ⇌ cytidine + dTTP(3-)  (intracellular)
   Genes: NJ7G_2181

24. dUTP:cytidine 5'-phosphotransferase (MNXR59360_i), EC 2.7.1.48
   2 H(+) + CMP + dUDP ⇌ cytidine + dUTP(3-)  (intracellular)
   Genes: NJ7G_2181

25. Cytidine-5'-monophosphate phosphohydrolase (MNXR3877_i), EC 3.1.3.1, 3.1.3.2, 3.1.3.5
   H2O + CMP ⇌ cytidine + phosphate  (intracellular)
   Genes: NJ7G_3169 or NJ7G_3762

26. Cytidine aminohydrolase (MNXR1374_i), EC 3.5.4.5
   H(+) + H2O + cytidine ⇌ NH4(+) + uridine  (intracellular)
   Genes: NJ7G_1479

27. CTP aminohydrolase (MNXR1476_i), EC 3.5.4.13
   H(+) + H2O + CTP(3-) ⇌ UTP (3-) + NH4(+)  (intracellular)
   Genes: NJ7G_1663

28. UTP:ammonia ligase (ADP-forming) (MNXR1317_i), EC 6.3.4.2
   2 H(+) + CTP(3-) + ADP + phosphate ⇌ UTP (3-) + NH4(+) + ATP  (intracellular)
   Genes: NJ7G_2726

29. dCTP aminohydrolase (MNXR1475_i), EC 3.5.4.13, 3.5.4.14
   H(+) + H2O + dCTP(3-) ⇌ NH4(+) + dUTP(3-)  (intracellular)
   Genes: NJ7G_1663

30. dUTP:uridine 5'-phosphotransferase (MNXR59355_i), EC 2.7.1.48
   2 H(+) + dUDP + UMP(2-) ⇌ uridine + dUTP(3-)  (intracellular)
   Genes: NJ7G_2181

31. dUTP nucleotidohydrolase (MNXR1816_i), EC 3.6.1.19, 3.6.1.23
   H2O + dUTP(3-) ⇌ H(+) + diphosphate(3-) + dUMP  (intracellular)
   Genes: NJ7G_2553 or NJ7G_2239

32. ATP:dUMP phosphotransferase (MNXR56041_i), EC 2.7.4.14, 2.7.4.22, 2.7.4.25, 2.7.4.4, 2.7.4.9, 2.7.4.-
   dUDP + ADP ⇌ dUMP + ATP  (intracellular)
   Genes: NJ7G_3936

33. 5,10-Methylenetetrahydrofolate:dUMP C-methyltransferase (MNXR5095_i), EC 2.1.1.45
   (6R)-5,10-methylenetetrahydrofolate + dUMP ⇌ dTMP + dihydrofolate(2-)  (intracellular)
   Genes: NJ7G_3428

34. ATP:dTMP phosphotransferase (MNXR55303_i), EC 2.7.4.12, 2.7.4.9
   dTDP + ADP ⇌ dTMP + ATP  (intracellular)
   Genes: NJ7G_3936

35. Thymidylate 5'-phosphohydrolase (MNXR3878_i), EC 3.1.3.35, 3.1.3.5
   H2O + dTMP ⇌ thymidine + phosphate  (intracellular)
   Genes: NJ7G_3169 or NJ7G_3762

36. deoxythymidine triphosphate:DNA deoxynucleotidyltransferase (DNA-directed) (MNXR14585_i), EC 2.7.7.7
   diphosphate(3-) + DNA ⇌ dTTP(3-) + DNA  (intracellular)
   Genes: NJ7G_0394 or NJ7G_0472 or NJ7G_0610 or NJ7G_3144 or NJ7G_4321

37. dTTP:uridine 5'-phosphotransferase (MNXR59320_i), EC 2.7.1.48
   2 H(+) + dTDP + UMP(2-) ⇌ uridine + dTTP(3-)  (intracellular)
   Genes: NJ7G_2181

38. ATP:dTDP phosphotransferase (MNXR55761_i), EC 2.7.4.6
   H(+) + dTDP + ATP ⇌ dTTP(3-) + ADP  (intracellular)
   Genes: NJ7G_1157

39. dATP:uridine 5'-phosphotransferase (MNXR59266_i), EC 2.7.1.48
   H(+) + dADP + UMP(2-) ⇌ dATP + uridine  (intracellular)
   Genes: NJ7G_2181

40. dGTP:uridine 5'-phosphotransferase (MNXR59295_i), EC 2.7.1.48
   2 H(+) + dGDP + UMP(2-) ⇌ uridine + dGTP(3-)  (intracellular)
   Genes: NJ7G_2181

41. Uridine 5'-monophosphate phosphohydrolase (MNXR3875_i), EC 3.1.3.1, 3.1.3.2, 3.1.3.25, 3.1.3.31, 3.1.3.5, 3.1.4.16
   H2O + UMP(2-) ⇌ uridine + phosphate  (intracellular)
   Genes: NJ7G_3169 or NJ7G_3762

42. Uridine:phosphate alpha-D-ribosyltransferase (MNXR4548_i), EC 2.4.2.2, 2.4.2.3
   uridine + phosphate ⇌ uracil + alpha-D-ribose 1-phosphate(2-)  (intracellular)
   Genes: NJ7G_1478 or NJ7G_4166

43. Uridine triphosphate pyrophosphohydrolase (MNXR3903_i), EC 3.1.3.31, 3.1.4.1, 3.6.1.19, 3.6.1.23, 3.6.1.8, 3.6.1.9
   H(+) + diphosphate(3-) + UMP(2-) ⇌ UTP (3-) + H2O  (intracellular)
   Genes: NJ7G_2239

44. ATP:UDP phosphotransferase (MNXR55759_i), EC 2.7.4.6
   H(+) + UDP + ATP ⇌ UTP (3-) + ADP  (intracellular)
   Genes: NJ7G_1157

45. ATP:dUDP phosphotransferase (MNXR55763_i), EC 2.7.4.6
   H(+) + ATP + dUDP ⇌ dUTP(3-) + ADP  (intracellular)
   Genes: NJ7G_1157

46. Deoxycytidine aminohydrolase (MNXR1478_i), EC 3.5.4.14, 3.5.4.5
   H(+) + H2O + 2'-deoxycytidine ⇌ NH4(+) + 2'-deoxyuridine  (intracellular)
   Genes: NJ7G_1479

47. ATP:dCDP phosphotransferase (MNXR55764_i), EC 2.7.4.6
   H(+) + ATP + dCDP ⇌ dCTP(3-) + ADP  (intracellular)
   Genes: NJ7G_1157

48. (S)-dihydroorotate:fumarate oxidoreductase (MNXR9364_i), EC 1.3.98.1
   orotate + succinate(2-) ⇌ (S)-dihydroorotate + fumarate(2-)  (intracellular)
   Genes: NJ7G_1358

49. (S)-dihydroorotate:quinone oxidoreductase (MNXR59294_i), EC 1.3.5.2
   orotate + a quinol ⇌ a quinone + (S)-dihydroorotate  (intracellular)
   Genes: NJ7G_1358

50. (S)-dihydroorotate:NAD+ oxidoreductase (MNXR5700_i), EC 1.3.1.14, 1.3.3.2, 1.3.99.11
   H(+) + NADH(2-) + orotate ⇌ (S)-dihydroorotate + NAD(+)  (intracellular)
   Genes: NJ7G_1358

51. ATP:CDP phosphotransferase (MNXR55760_i), EC 2.7.4.3, 2.7.4.6
   H(+) + CDP + ATP ⇌ CTP(3-) + ADP  (intracellular)
   Genes: NJ7G_1157

52. ATP:CMP phosphotransferase (MNXR55182_i), EC 2.7.4.14, 2.7.4.25, 2.7.4.3
   CDP + ADP ⇌ ATP + CMP  (intracellular)
   Genes: NJ7G_0799 or NJ7G_2030

53. 2'-Deoxyuridine 5'-diphosphate:oxidized-thioredoxin 2'-oxidoreductase (MNXR55892_i), EC 1.17.4.1
   thioredoxin + UDP ⇌ thioredoxin disulfide + H2O + dUDP  (intracellular)
   Genes: NJ7G_0154 or NJ7G_1537 or NJ7G_1568 or NJ7G_1933 or NJ7G_1934 or NJ7G_2433

54. NADPH:oxidized-thioredoxin oxidoreductase (MNXR5117_i), EC 1.6.4.5, 1.8.1.9
   H(+) + thioredoxin disulfide + NADPH ⇌ thioredoxin + NADP(+)  (intracellular)
   Genes: NJ7G_1520 or NJ7G_1798

55. 2'-Deoxycytidine diphosphate:oxidized-thioredoxin 2'-oxidoreductase (MNXR55890_i), EC 1.17.4.1
   thioredoxin + CDP ⇌ thioredoxin disulfide + H2O + dCDP  (intracellular)
   Genes: NJ7G_0154 or NJ7G_1537 or NJ7G_1568 or NJ7G_1933 or NJ7G_1934 or NJ7G_2433

56. ATP:dCMP phosphotransferase (MNXR55188_i), EC 2.7.4.14, 2.7.4.25, 2.7.4.-
   dCDP + ADP ⇌ dCMP(2-) + ATP  (intracellular)
   Genes: NJ7G_0799 or NJ7G_2030

57. 2'-Deoxycytidine 5'-monophosphate phosphohydrolase (MNXR3876_i), EC 3.1.3.-, 3.1.3.5
   H2O + dCMP(2-) ⇌ 2'-deoxycytidine + phosphate  (intracellular)
   Genes: NJ7G_3169 or NJ7G_3762

58. dCDP nucleotidohydrolase (MNXR55753_i), EC 3.6.1.12, 3.6.1.15, 3.6.1.19, 3.6.1.6, 3.6.1.9
   H2O + dCDP ⇌ H(+) + dCMP(2-) + phosphate  (intracellular)
   Genes: NJ7G_0799 or NJ7G_2030